Protoheme biosynthesis in Pectobacterium parmentieri

Class: Porphyrin-containing compound metabolism. Proteins placed by automatic annotation (unreviewed entries).

Sub-pathway: protoheme from protoporphyrin-IX
Step 1 of 1: protoporphyrin ferrochelatase (EC 4.98.1.1); coproporphyrin ferrochelatase (EC 4.99.1.9). Genes: hemH (W5S_3227, A0A0H3I7X9)
  heme b + 2 H(+) = protoporphyrin IX + Fe(2+) [RHEA:22584]
  Fe-coproporphyrin III + 2 H(+) = coproporphyrin III + Fe(2+) [RHEA:49572]

Not placed at a step:
Other members. Genes: W5S_4332 (A0A0H3I8T7)
